Valine, leucine and isoleucine degradation in Marinobacterium rhizophilum DSM 18822
Subsystem of EMBL GEMs Marinobacterium rhizophilum DSM 18822, a genome-scale metabolic model of Marinobacterium rhizophilum DSM 18822. It holds 4 reactions and 3 genes.
The model file names no subsystems; reactions are grouped by the subsystem or pathway that their identifiers have in BiGG, VMH, KEGG or MetaCyc, so a group may be only a fragment of its pathway.

1. 3-hydroxyacyl-CoA dehydratase (3-hydroxyisobutyryl-CoA) (mitochondria), EC 4.2.1.17
   H2O + 2-Methylprop-2-enoyl-CoA -> (S)-3-Hydroxyisobutyryl-CoA  (cytosol)

2. 2 Methylprop 2 enoyl CoA  2 Methylbut 2 enoyl CoA, EC 4.2.1.17
   H2O + Trans-2-Methylbut-2-enoyl-CoA <-> (S)-3-Hydroxy-2-methylbutyryl-CoA  (cytosol)
   Genes: WP_020679971.1

3. 3 hydroxyacyl CoA dehydrogenase  2 Methylacetoacetyl CoA, EC 1.1.1.35
   NAD+ + (S)-3-Hydroxy-2-methylbutyryl-CoA <-> H+ + NADH + 2-Methyl-3-acetoacetyl-CoA  (cytosol)

4. 2-Methylacetyl-CoA thiolase, EC 2.3.1.9
   CoA + 2-Methyl-3-acetoacetyl-CoA -> Acetyl-CoA + Propanoyl-CoA  (cytosol)
   Genes: WP_020683573.1 or WP_026291717.1

Genes: WP_020679971.1, WP_020683573.1, WP_026291717.1